Pathway: Selenocompound metabolism - Haloferax gibbonsii
KEGG pathway hgi00450
Organism: Haloferax gibbonsii (Prokaryotes > Archaea > Methanobacteriota > Haloferax)
Projected from a reference pathway through KEGG orthologs, so not all of it need apply to this organism.
Only part of this genome's gene assignments is listed here.
Class: Metabolism > Metabolism of other amino acids

Reactions
- L-Selenocysteine => L-Alanine + Hydrogen selenide. L-Selenocysteine + Reduced acceptor <=> Hydrogen selenide + L-Alanine + Acceptor (R03599, EC 4.4.1.16). Catalysed by cysteine desulfurase / selenocysteine lyase: ABY42_00520, ABY42_18030.
- Se-Methyl-L-selenocysteine => Methaneselenol. Se-Methyl-L-selenocysteine + H2O <=> Pyruvate + Ammonia + Methaneselenol (R09366, EC 4.4.1.1). Catalysed by cystathionine gamma-lyase: ABY42_13775, ABY42_14680.
- Selenohomocysteine => L-Selenomethionine. Selenohomocysteine + 5-Methyltetrahydropteroyltri-L-glutamate <=> L-Selenomethionine + Tetrahydropteroyltri-L-glutamate (R09365, EC 2.1.1.14). Catalysed by 5-methyltetrahydropteroyltriglutamate--homocysteine methyltransferase: ABY42_13735, ABY42_13740.
- L-Selenomethionine => Methaneselenol. L-Selenomethionine + H2O <=> Methaneselenol + Ammonia + 2-Oxobutanoate (R04770, EC 4.4.1.1). Catalysed by cystathionine gamma-lyase: ABY42_13775, ABY42_14680.
- L-Selenomethionine => Selenomethionyl-tRNA(Met). ATP + L-Selenomethionine + tRNA(Met) <=> AMP + Diphosphate + Selenomethionyl-tRNA(Met) (R04773, EC 6.1.1.10). Catalysed by methionyl-tRNA synthetase: ABY42_03865.
- Selenite => Hydrogen selenide. Hydrogen selenide + 3 NADP+ + 3 H2O <=> Selenite + 3 NADPH + 5 H+ (R03596, EC 1.8.1.9). Catalysed by thioredoxin reductase (NADPH): ABY42_04990, ABY42_05470.
- Methylselenic acid => Methaneselenol. 2 NADPH + 2 H+ + Methylselenic acid <=> 2 NADP+ + 2 H2O + Methaneselenol (R09372, EC 1.8.1.9). Catalysed by thioredoxin reductase (NADPH): ABY42_04990, ABY42_05470.
